Organism: Polaribacter atrinae. Proteins placed by automatic annotation (unreviewed entries).

Sub-pathway: dUMP from dCTP (dUTP route)
Step 2 of 2: dUTP diphosphatase (EC 3.6.1.23). Genes: dut (LPB303_02820, A0A176TF47)
  dUTP + H2O = dUMP + diphosphate + H(+) [RHEA:10248]

Pathway: dUMP biosynthesis (pyrimidine metabolism) in Polaribacter atrinae.
